# Chloroalkane and chloroalkene degradation - Neisseria bacilliformis
KEGG pathway nbc00625
Organism: Neisseria bacilliformis (Prokaryotes > Bacteria > Betaproteobacteria > Neisseria)
Projected from a reference pathway through KEGG orthologs, so not all of it need apply to this organism.
Class: Metabolism > Xenobiotics biodegradation and metabolism

Reactions:
  Chloroacetaldehyde => Chloroacetic acid. Chloroacetaldehyde + NAD+ + H2O <=> Chloroacetic acid + NADH + H+ (R05286, EC 1.2.1.3). Catalysed by aldehyde dehydrogenase (NAD+): H3L91_05465.
  trans-3-Chloro-2-propene-1-ol => trans-3-Chloroallyl aldehyde. trans-3-Chloro-2-propene-1-ol + NAD+ <=> trans-3-Chloroallyl aldehyde + NADH + H+ (R05233, EC 1.1.1.1). Catalysed by alcohol dehydrogenase, propanol-preferring: adhP (H3L91_05470).
  trans-3-Chloroallyl aldehyde => trans-3-Chloroacrylic acid. trans-3-Chloroallyl aldehyde + H2O <=> trans-3-Chloroacrylic acid + 2 H+ (R05237, EC 1.2.1.3). Catalysed by aldehyde dehydrogenase (NAD+): H3L91_05465.
  cis-3-Chloro-2-propene-1-ol => cis-3-Chloroallyl aldehyde. cis-3-Chloro-2-propene-1-ol + NAD+ <=> cis-3-Chloroallyl aldehyde + NADH + H+ (R05234, EC 1.1.1.1). Catalysed by alcohol dehydrogenase, propanol-preferring: adhP.
  cis-3-Chloroallyl aldehyde => cis-3-Chloroacrylic acid. cis-3-Chloroallyl aldehyde + H2O <=> cis-3-Chloroacrylic acid + 2 H+ (R05238, EC 1.2.1.3). Catalysed by aldehyde dehydrogenase (NAD+): H3L91_05465.
